Pathway: adenosine monophosphate-activated protein kinase (AMPK) signaling pathway
Species: Heterocephalus glaber
Database: Rat Genome Database Pathway Ontology annotations
Description: AMPK senses changes in cellular energy as an ATP/AMP ratio. AMP binding allosterically activates AMPK; subsequent phosphorylation events lead to repression of energy consuming pathways. One target of AMPK is the mTOR signaling pathway. AMPK activates the inhibitory Tsc2 while inhibiting the mTorc1 complex.
Identifier: PW:0000542
Parent terms: is a signaling pathway involving second messengers; part of energy homeostasis pathway
Evidence codes: ISO sequence orthology

Genes annotated directly (23):
- Calm1 (calmodulin 1): ISO PMID:16054095
- Prkag3 (protein kinase AMP-activated non-catalytic subunit gamma 3): ISO PMID:12829246
- Calm2 (calmodulin 2): ISO PMID:16054095
- Prkag1 (protein kinase AMP-activated non-catalytic subunit gamma 1): ISO PMID:12829246; ISO PMID:14511394
- Tsc1 (TSC complex subunit 1): ISO PMID:31787541
- Prkaa2 (protein kinase AMP-activated catalytic subunit alpha 2): ISO PMID:12829246; ISO PMID:14511394
- Ppm1e (protein phosphatase, Mg2+/Mn2+ dependent 1E): ISO PMID:20801214
- Prkag2 (protein kinase AMP-activated non-catalytic subunit gamma 2): ISO PMID:12829246
- Ppp1r3d (protein phosphatase 1 regulatory subunit 3D): ISO PMID:21782450
- Calm3 (calmodulin 3): ISO PMID:16054095
- Stk11 (serine/threonine kinase 11): ISO PMID:14511394; ISO PMID:15509864
- Ppp1ca (protein phosphatase 1 catalytic subunit alpha): ISO PMID:21782450
- Prkaa1 (protein kinase AMP-activated catalytic subunit alpha 1): ISO PMID:12829246; ISO PMID:14511394
- Ppp2ca (protein phosphatase 2 catalytic subunit alpha): ISO PMID:21782450
- Prkab1 (protein kinase AMP-activated non-catalytic subunit beta 1): ISO PMID:12829246
- Strada (STE20 related adaptor alpha): ISO PMID:14511394; ISO PMID:15509864
- Ppm1f (protein phosphatase, Mg2+/Mn2+ dependent 1F): ISO PMID:20801214
- Cpt1a (carnitine palmitoyltransferase 1A): ISO PMID:30868489
- Camkk2 (calcium/calmodulin dependent protein kinase kinase 2): ISO PMID:16054095
- Cab39 (calcium binding protein 39): ISO PMID:14511394; ISO PMID:15509864
- Prkab2 (protein kinase AMP-activated non-catalytic subunit beta 2): ISO PMID:12829246
- Camkk1 (calcium/calmodulin dependent protein kinase kinase 1): ISO PMID:16054095
- Ppp1cb (protein phosphatase 1 catalytic subunit beta): ISO PMID:21782450
